A KEGG organism pathway
Organism: Metallosphaera sedula DSM 5348 (Prokaryotes > Archaea > Thermoproteota > Metallosphaera)
Genes are placed on KEGG's reference pathway by orthology. The organism may not use every step.

Reaction sequence 1 (genes listed for only part of it)
1. L-Arginine => Agmatine. Reaction R00566. No gene is listed for this step.
2. Agmatine => Putrescine. Agmatine + H2O <=> Putrescine + Urea (R01157, EC 3.5.3.11). Catalysed by agmatinase: Msed_0497, Msed_2212.
3. New starting compound: S-Adenosyl-L-methionine => S-Adenosylmethioninamine. S-Adenosyl-L-methionine + H+ <=> S-Adenosylmethioninamine + CO2 (R00178, EC 4.1.1.50). Catalysed by S-adenosylmethionine decarboxylase: Msed_1645, Msed_1936.
4. S-Adenosylmethioninamine + Putrescine => Spermidine. S-Adenosylmethioninamine + Putrescine <=> 5'-Methylthioadenosine + Spermidine (R01920, EC 2.5.1.16). Catalysed by spermidine synthase: Msed_2253.

Further reactions
* (S)-1-Pyrroline-5-carboxylate <=> L-Proline. L-Proline + NADP+ <=> (S)-1-Pyrroline-5-carboxylate + NADPH + H+ (R01251, EC 1.5.1.2). Catalysed by pyrroline-5-carboxylate reductase: Msed_0977.
* (S)-1-Pyrroline-5-carboxylate <=> L-Proline. L-Proline + NAD+ <=> (S)-1-Pyrroline-5-carboxylate + NADH + H+ (R01248, EC 1.5.1.2). Catalysed by pyrroline-5-carboxylate reductase: Msed_0977.
* L-Glutamate 5-semialdehyde => L-Glutamate. L-Glutamate 5-semialdehyde + NADP+ + H2O <=> L-Glutamate + NADPH + H+ (R13148, EC 1.2.1.88). Catalysed by 1-pyrroline-5-carboxylate dehydrogenase: Msed_0367.
* Creatinine <=> Creatine. Creatinine + H2O <=> Creatine (R01884, EC 3.5.2.10). Catalysed by creatinine amidohydrolase: Msed_1406.
* N-Methylhydantoin <=> N-Carbamoylsarcosine. ATP + N-Methylhydantoin + 2 H2O <=> ADP + Orthophosphate + N-Carbamoylsarcosine (R03187, EC 3.5.2.14). Catalysed by N-methylhydantoinase A: Msed_1127; N-methylhydantoinase B: Msed_1128.
* L-Glutamate 5-semialdehyde => L-Glutamate. L-Glutamate 5-semialdehyde + NAD+ + H2O <=> L-Glutamate + NADH + H+ (R00245, EC 1.2.1.88). Catalysed by 1-pyrroline-5-carboxylate dehydrogenase: Msed_0367.
* (S)-1-Pyrroline-5-carboxylate => L-Glutamate. (S)-1-Pyrroline-5-carboxylate + NAD+ + 2 H2O <=> L-Glutamate + NADH + H+ (R00707, EC 1.2.1.88). Catalysed by 1-pyrroline-5-carboxylate dehydrogenase: Msed_0367.
* L-1-Pyrroline-3-hydroxy-5-carboxylate => Hydroxyproline. Hydroxyproline + NAD+ <=> L-1-Pyrroline-3-hydroxy-5-carboxylate + NADH + H+ (R03291, EC 1.5.1.2). Catalysed by pyrroline-5-carboxylate reductase: Msed_0977.
* L-1-Pyrroline-3-hydroxy-5-carboxylate => Hydroxyproline. Hydroxyproline + NADP+ <=> L-1-Pyrroline-3-hydroxy-5-carboxylate + NADPH + H+ (R03293, EC 1.5.1.2). Catalysed by pyrroline-5-carboxylate reductase: Msed_0977.
* L-4-Hydroxyglutamate semialdehyde => L-erythro-4-Hydroxyglutamate. L-erythro-4-Hydroxyglutamate + NADH + H+ <=> L-4-Hydroxyglutamate semialdehyde + NAD+ + H2O (R05051, EC 1.2.1.88). Catalysed by 1-pyrroline-5-carboxylate dehydrogenase: Msed_0367.
* L-erythro-4-Hydroxyglutamate => (4R)-4-Hydroxy-2-oxoglutarate. L-erythro-4-Hydroxyglutamate + 2-Oxoglutarate <=> (4R)-4-Hydroxy-2-oxoglutarate + L-Glutamate (R05052, EC 2.6.1.1). Catalysed by aspartate aminotransferase: Msed_1684.
* L-1-Pyrroline-3-hydroxy-5-carboxylate => L-erythro-4-Hydroxyglutamate. L-1-Pyrroline-3-hydroxy-5-carboxylate + NAD+ + 2 H2O <=> L-erythro-4-Hydroxyglutamate + NADH + H+ (R04444, EC 1.2.1.88). Catalysed by 1-pyrroline-5-carboxylate dehydrogenase: Msed_0367.
* L-1-Pyrroline-3-hydroxy-5-carboxylate => L-erythro-4-Hydroxyglutamate. L-1-Pyrroline-3-hydroxy-5-carboxylate + NADP+ + 2 H2O <=> L-erythro-4-Hydroxyglutamate + NADPH + H+ (R04445, EC 1.2.1.88). Catalysed by 1-pyrroline-5-carboxylate dehydrogenase: Msed_0367.

The pathway described above: Arginine and proline metabolism - Metallosphaera sedula DSM 5348
KEGG pathway mse00330
Class: Metabolism > Amino acid metabolism
